EMBL GEMs Pontibacillus marinus BH030004 DSM 16465: Anaplerotic Reactions
Organism: Pontibacillus marinus BH030004 DSM 16465
5 reactions and 8 genes.
The model file names no subsystems; reactions are grouped by the subsystem or pathway that their identifiers have in BiGG, VMH, KEGG or MetaCyc, so a group may be only a fragment of its pathway.

reaction | equation | compartment | EC | gene rule | PMID
ME1: Malic enzyme (NAD) | L-Malate + NAD+ -> CO2 + NADH + Pyruvate | cytosol | 1.1.1.39 | WP_027448454.1 | -
ME2: Malic enzyme (NADP) | L-Malate + NADP+ -> CO2 + NADPH + Pyruvate | cytosol | 1.1.1.40 | WP_027447331.1 or WP_027448454.1 | -
PPA: Inorganic diphosphatase | H2O + Diphosphate -> H+ + 2 Phosphate | cytosol | 3.6.1.1 | WP_027446175.1 or WP_027446815.1 or WP_027447096.1 or WP_027447324.1 or WP_051255125.1 | -
PPA2: Inorganic triphosphatase | H2O + Inorganic triphosphate -> H+ + Phosphate + Diphosphate | cytosol | 3.6.1.25 | WP_027447096.1 | -
PPCK: Phosphoenolpyruvate carboxykinase | ATP + Oxaloacetate -> ADP + CO2 + Phosphoenolpyruvate | cytosol | 4.1.1.49 | WP_027448891.1 | -

Genes: WP_027448454.1, WP_027447331.1, WP_027446175.1, WP_027446815.1, WP_027447096.1, WP_027447324.1, WP_051255125.1, WP_027448891.1